AGORA2 Megasphaera micronuciformis F0359: Fatty acid oxidation
Organism: Megasphaera micronuciformis F0359
9 reactions and 4 genes.
Reactions are grouped by the subsystem they have in other AGORA2 strains.

- Acetyl-CoA + Butanoyl-CoA <=> 3-Oxohexanoyl-CoA + Coenzyme A in the cytoplasm. acetyl-CoA C-acyltransferase (butanoyl-CoA) (r) (EC 2.3.1.16), encoded by HMPREF9429_RS05045 or HMPREF9429_RS05045.
- Acetyl-CoA + Hexanoyl-CoA (n-C6:0CoA) <=> 3-Oxooctanoyl-CoA + Coenzyme A in the cytoplasm. acetyl-CoA C-acyltransferase (hexanoyl-CoA) (r) (EC 2.3.1.16), encoded by HMPREF9429_RS05045.
- Acetyl-CoA + Octanoyl-CoA (n-C8:0CoA) <=> 3-Oxodecanoyl-CoA + Coenzyme A in the cytoplasm. acetyl-CoA C-acyltransferase (octanoyl-CoA) (r) (EC 2.3.1.16), encoded by HMPREF9429_RS05045.
- Acetyl-CoA + Decanoyl-CoA (n-C10:0CoA) <=> 3-Oxododecanoyl-CoA + Coenzyme A in the cytoplasm. acetyl-CoA C-acyltransferase (decanoyl-CoA) (r) (EC 2.3.1.16), encoded by HMPREF9429_RS05045.
- Acetyl-CoA + Dodecanoyl-CoA (n-C12:0CoA) <=> 3-Oxotetradecanoyl-CoA + Coenzyme A in the cytoplasm. acetyl-CoA C-acyltransferase (dodecanoyl-CoA) (r) (EC 2.3.1.16), encoded by HMPREF9429_RS05045.
- Acetyl-CoA + Tetradecanoyl-CoA (n-C14:0CoA) <=> 3-oxopalmitoyl-CoA(4-) + Coenzyme A in the cytoplasm. acetyl-CoA C-acyltransferase (tetradecanoyl-CoA) (r) (EC 2.3.1.16), encoded by HMPREF9429_RS05045.
- Dodecanoyl-ACP (n-C12:0ACP) + Water <=> acyl carrier protein + laurate + proton in the cytoplasm. Fatty-Acyl-Acp Hydrolase (EC 3.1.2.14), no gene assigned.
- acyl carrier protein + Acetyl-CoA <=> Acetyl-ACP + Coenzyme A in the cytoplasm. Acetyl Coenzyme A Acp Transacylase (EC 2.3.1.38), encoded by HMPREF9429_RS00945 and HMPREF9429_RS00970.
- acyl carrier protein + Malonyl-CoA <=> Coenzyme A + Malonyl-[acyl-carrier protein] in the cytoplasm. Malonyl Coenzyme A-Acp Transacylase (EC 2.3.1.85), encoded by HMPREF9429_RS00965.